Organism: Micromonospora mirobrigensis. Proteins placed by automatic annotation (unreviewed entries).

Sub-pathway: UDP-alpha-D-glucuronate from UDP-alpha-D-glucose
Step 1 of 1: UDP-glucose 6-dehydrogenase (EC 1.1.1.22). Genes: GA0070564_101565 (A0A1C4UL82)
  UDP-alpha-D-glucose + 2 NAD(+) + H2O = UDP-alpha-D-glucuronate + 2 NADH + 3 H(+) [RHEA:23596]

Pathway: UDP-alpha-D-glucuronate biosynthesis (nucleotide-sugar biosynthesis) in Micromonospora mirobrigensis.
